Ethanolamine degradation in Christiangramia aestuarii

Class: Amine and polyamine degradation. Proteins placed by automatic annotation (unreviewed entries).

Member: ethanolamine ammonia-lyase (EC 4.3.1.7). Genes: eutB (FLP08_00915, A0A7M3SWZ3), eutC (FLP08_00920, A0A7M3SWZ4)
  ethanolamine = acetaldehyde + NH4(+) [RHEA:15313]
